# Redox homeostasis > thiol-based redox regulation > thioredoxin reductase activities

Organism: Micromonas commoda
Source: MapMan bin assignment (PLAZA 5.0)

Redox homeostasis > thiol-based redox regulation > thioredoxin reductase activities > ferredoxin-dependent thioredoxin reductase (FTR) complex (2):
MCO09G175, MCO16G017

Identifier: 10.4.1
Parent bin: Redox homeostasis > thiol-based redox regulation
Child terms with annotated genes: Redox homeostasis > thiol-based redox regulation > thioredoxin reductase activities > ferredoxin-dependent thioredoxin reductase (FTR) complex (2)
